# Mismatch repair - Treponema brennaborense
KEGG pathway tbe03430
Organism: Treponema brennaborense (Prokaryotes > Bacteria > Spirochaetota > Treponema)
Projected from a reference pathway through KEGG orthologs, so not all of it need apply to this organism.
Only part of this genome's gene assignments is listed here.
Class: Genetic Information Processing > Replication and repair

DNA mismatch repair (MMR) is a highly conserved biological pathway that plays a key role in maintaining genomic stability. MMR corrects DNA mismatches generated during DNA replication, thereby preventing mutations from becoming permanent in dividing cells. MMR also suppresses homologous recombination and was recently shown to play a role in DNA damage signaling. Defects in MMR are associated with genome-wide instability, predisposition to certain types of cancer including HNPCC, resistance to certain chemotherapeutic agents, and abnormalities in meiosis and sterility in mammalian systems. The Escherichia coli MMR pathway has been extensively studied and is well characterized. In E. coli, the mismatch-activated MutS-MutL-ATP complex licenses MutH to incise the nearest unmethylated GATC sequence. UvrD and an exonuclease generate a gap. This gap is filled by pol III and DNA ligase. The GATC sites are then methylated by Dam. Several human MMR proteins have been identified based on their homology to E. coli MMR proteins. These include human homologs of MutS and MutL. Although E. coli MutS and MutL proteins are homodimers, human MutS and MutL homologs are heterodimers. The role of hemimethylated dGATC sites as a signal for strand discrimination is not conserved from E. coli to human. Human MMR is presumed to be nick-directed in vivo, and is thought to discriminate daughter and template strands using a strand-specific nick.

Genes
* Trebr_1211: DNA ligase [K01972; EC 6.5.1.2]
* Trebr_0797: DNA polymerase III, alpha subunit [K02337; EC 2.7.7.7]
* Trebr_0002: DNA polymerase III, beta subunit [K02338; EC 2.7.7.7]
* Trebr_2129: DNA polymerase III, delta subunit [K02340; EC 2.7.7.7]
* Trebr_1593: DNA polymerase III, epsilon subunit [K02342; EC 2.7.7.7]
* Trebr_1153: DNA polymerase III domain-containing protein [K02343; EC 2.7.7.7]
* Trebr_2416: DNA polymerase III, subunits gamma and tau [K02343; EC 2.7.7.7]
* Trebr_0560: single-strand binding protein [K03111]
* Trebr_1431: single-strand binding protein [K03111]
* Trebr_1582: DNA mismatch repair protein mutS [K03555]
* Trebr_1844: DNA mismatch repair protein mutL [K03572]
* Trebr_1842: Exodeoxyribonuclease 7 large subunit [K03601; EC 3.1.11.6]
* Trebr_1843: Exodeoxyribonuclease 7 small subunit [K03602; EC 3.1.11.6]
* Trebr_0525: UvrD/REP helicase [K03657; EC 5.6.2.4]
* Trebr_1501: UvrD/REP helicase [K03657; EC 5.6.2.4]
* Trebr_1662: MutS2 protein [K07456]
* Trebr_1088: single-stranded-DNA-specific exonuclease RecJ [K07462; EC 3.1.-.-]
